(R)-pantothenate biosynthesis in Nocardioides oleivorans

Class: Cofactor biosynthesis. Proteins placed by automatic annotation (unreviewed entries).

Sub-pathway: (R)-pantoate from 3-methyl-2-oxobutanoate
Step 1 of 2: 3-methyl-2-oxobutanoate hydroxymethyltransferase (EC 2.1.2.11). Genes: panB (EUA93_20910, A0A4Q2RQM1)
  (6R)-5,10-methylene-5,6,7,8-tetrahydrofolate + 3-methyl-2-oxobutanoate + H2O = 2-dehydropantoate + (6S)-5,6,7,8-tetrahydrofolate [RHEA:11824]
Step 2 of 2: 2-dehydropantoate 2-reductase (EC 1.1.1.169). Genes: EUA93_02435 (A0A4Q2RZ68)
  (R)-pantoate + NADP(+) = 2-dehydropantoate + NADPH + H(+) [RHEA:16233]

Sub-pathway: beta-alanine from L-aspartate
Step 1 of 1: aspartate 1-decarboxylase (EC 4.1.1.11). Genes: panD (EUA93_04160, A0A4V1RKV7)
  L-aspartate + H(+) = beta-alanine + CO2 [RHEA:19497]

Sub-pathway: (R)-pantothenate from (R)-pantoate and beta-alanine
Step 1 of 1: pantoate--beta-alanine ligase (AMP-forming) (EC 6.3.2.1). Genes: panC (EUA93_04165, A0A4Q2S0W2)
  (R)-pantoate + beta-alanine + ATP = (R)-pantothenate + AMP + diphosphate + H(+) [RHEA:10912]
